7,8-dihydroneopterin triphosphate biosynthesis in Geobacter anodireducens

Class: Cofactor biosynthesis. Proteins placed by automatic annotation (unreviewed entries).

Sub-pathway: 7,8-dihydroneopterin triphosphate from GTP
Step 1 of 1: GTP cyclohydrolase I (EC 3.5.4.16). Genes: folE2 (SE37_00280, A0A0C1TTJ2)
  GTP + H2O = 7,8-dihydroneopterin 3'-triphosphate + formate + H(+) [RHEA:17473]
